Organism: Quercus lobata
Source: MapMan bin assignment (PLAZA 5.0)

Genes assigned to this bin (1):
- QL06p022330

MapMan bin: Coenzyme metabolism > chlorophyll metabolism > chlorophyll catabolism > 7-hydroxymethyl chlorophyll(ide) a reductase (HCAR)
Identifier: 7.13.2.3
Parent bin: Coenzyme metabolism > chlorophyll metabolism > chlorophyll catabolism
